Organism: Canis lupus familiaris

Ligands in cell-cell communication lists:
FLRT2: listed by ConnectomeDB2025; inferred from the human pair; PMID 34581723
TENM2: listed by ConnectomeDB2025; inferred from the human pair; PMID 24273166
TENM4: listed by ConnectomeDB2025; inferred from the human pair; PMID 24273166

Receptor: ADGRL2